A KEGG organism pathway
Organism: Pseudomonas siliginis (Prokaryotes > Bacteria > other Gammaproteobacteria > Pseudomonas)
Genes are placed on KEGG's reference pathway by orthology. The organism may not use every step.
Only part of this genome's gene assignments is listed here.

## Reactions
  UDP-alpha-D-galactose <=> UDP-glucose. UDP-glucose <=> UDP-alpha-D-galactose (R00291, EC 5.1.3.2). Catalysed by UDP-glucose 4-epimerase: galE (NF676_13050).
  D-Galactonate => 2-Dehydro-3-deoxy-D-galactonate. D-Galactonate <=> 2-Dehydro-3-deoxy-D-galactonate + H2O (R03033, EC 4.2.1.6). Catalysed by galactonate dehydratase: dgoD (NF676_19590).
  alpha-D-Glucose <=> alpha-D-Glucose 6-phosphate. ATP + alpha-D-Glucose <=> ADP + alpha-D-Glucose 6-phosphate (R01786, EC 2.7.1.2). Catalysed by glucokinase: NF676_20760.
  D-Glucose 1-phosphate <=> UDP-glucose. UTP + D-Glucose 1-phosphate <=> Diphosphate + UDP-glucose (R00289, EC 2.7.7.9). Catalysed by UTP--glucose-1-phosphate uridylyltransferase: galU (NF676_14940), galU (NF676_18250).
  D-Glucose 1-phosphate <=> alpha-D-Glucose 6-phosphate (R00959, EC 5.4.2.2). Catalysed by phosphoglucomutase: pgm (NF676_14540).

Name of this pathway: Galactose metabolism - Pseudomonas siliginis
KEGG pathway psii00052
Class: Metabolism > Carbohydrate metabolism

## Modules complete in this genome
  Galactonate degradation, De Ley-Doudoroff pathway, galactonate => glycerate-3P (M00552)
